# Vancomycin resistance - Pedobacter heparinus
KEGG pathway phe01502
Organism: Pedobacter heparinus (Prokaryotes > Bacteria > Bacteroidota > Pedobacter)
The steps and any description are KEGG's general ones. This genome's genes are matched to them by orthology.
Class: Human Diseases > Drug resistance: antimicrobial

Genes:
Phep_4285: peptidase M15D vanX D-ala-D-ala dipeptidase [K08641; EC 3.4.13.22]
Phep_1847: D-alanine/D-alanine ligase [K01921; EC 6.3.2.4]
Phep_3032: alanine racemase [K01798; EC 5.1.1.1, 6.3.2.10]
Phep_0078: UDP-N-acetylmuramoylalanyl-D-glutamyl-2,6-diaminopimelate/D-alanyl-D-alanyl ligase [K01929; EC 6.3.2.10]
Phep_3329: phospho-N-acetylmuramoyl-pentapeptide-transferase [K01000; EC 2.7.8.13]
Phep_3326: UDP-N-acetylglucosamine--N-acetylmuramyl-(pentapeptide) pyrophosphoryl-undecaprenol N-acetylglucosamine transferase [K02563; EC 2.4.1.227]
